(R)-pantothenate biosynthesis in Amycolatopsis albispora

Class: Cofactor biosynthesis. Proteins placed by automatic annotation (unreviewed entries).

Sub-pathway: (R)-pantoate from 3-methyl-2-oxobutanoate
Step 1 of 2: 3-methyl-2-oxobutanoate hydroxymethyltransferase (EC 2.1.2.11). Genes: panB (A4R43_36230, A0A344LGQ1)
  (6R)-5,10-methylene-5,6,7,8-tetrahydrofolate + 3-methyl-2-oxobutanoate + H2O = 2-dehydropantoate + (6S)-5,6,7,8-tetrahydrofolate [RHEA:11824]

Sub-pathway: beta-alanine from L-aspartate
Step 1 of 1: aspartate 1-decarboxylase (EC 4.1.1.11). Genes: panD (A4R43_26765, A0A344LC74)
  L-aspartate + H(+) = beta-alanine + CO2 [RHEA:19497]

Sub-pathway: (R)-pantothenate from (R)-pantoate and beta-alanine
Step 1 of 1: pantoate--beta-alanine ligase (AMP-forming) (EC 6.3.2.1). Genes: panC (A4R43_26770, A0A344LC75)
  (R)-pantoate + beta-alanine + ATP = (R)-pantothenate + AMP + diphosphate + H(+) [RHEA:10912]
